Pathway: Terpenoid backbone biosynthesis - Kluyveromyces lactis
KEGG pathway kla00900
Organism: Kluyveromyces lactis (Eukaryotes > Fungi > Ascomycetes > Saccharomycetes)
Derived from the reference map by orthology, which does not show that the pathway is active here.
Class: Metabolism > Metabolism of terpenoids and polyketides

Terpenoids, also known as isoprenoids, are a large class of natural products consisting of isoprene (C5) units. There are two biosynthetic pathways, the mevalonate pathway and the non-mevalonate pathway or the MEP/DOXP pathway, for the terpenoid building blocks: isopentenyl diphosphate (IPP) and dimethylallyl diphosphate (DMAPP). The action of prenyltransferases then generates higher-order building blocks: geranyl diphosphate (GPP), farsenyl diphosphate (FPP), and geranylgeranyl diphosphate (GGPP), which are the precursors of monoterpenoids (C10), sesquiterpenoids (C15), and diterpenoids (C20), respectively. Condensation of these building blocks gives rise to the precursors of sterols (C30) and carotenoids (C40). The MEP/DOXP pathway is absent in higher animals and fungi, but in green plants the MEP/DOXP and mevalonate pathways co-exist in separate cellular compartments. The MEP/DOXP pathway, operating in the plastids, is responsible for the formation of essential oil monoterpenes and linalyl acetate, some sesquiterpenes, diterpenes, and carotenoids and phytol. The mevalonate pathway, operating in the cytosol, gives rise to triterpenes, sterols, and most sesquiterpenes.

C5 isoprenoid biosynthesis, mevalonate pathway (module M00095, complete in this genome):
1. Acetyl-CoA <=> Acetoacetyl-CoA. 2 Acetyl-CoA <=> CoA + Acetoacetyl-CoA (R00238, EC 2.3.1.9). Catalysed by acetyl-CoA C-acetyltransferase: KLLA0_D12056g.
2. Acetoacetyl-CoA + Acetyl-CoA => (S)-3-Hydroxy-3-methylglutaryl-CoA. (S)-3-Hydroxy-3-methylglutaryl-CoA + CoA <=> Acetyl-CoA + H2O + Acetoacetyl-CoA (R01978, EC 2.3.3.10). Catalysed by hydroxymethylglutaryl-CoA synthase: KLLA0_D10505g.
3. (S)-3-Hydroxy-3-methylglutaryl-CoA => (R)-Mevalonate. (R)-Mevalonate + CoA + 2 NADP+ <=> (S)-3-Hydroxy-3-methylglutaryl-CoA + 2 NADPH + 2 H+ (R02082, EC 1.1.1.34). Catalysed by hydroxymethylglutaryl-CoA reductase (NADPH): KLLA0_B04642g.
4. (R)-Mevalonate => (R)-5-Phosphomevalonate. ATP + (R)-Mevalonate <=> ADP + (R)-5-Phosphomevalonate (R02245, EC 2.7.1.36). Catalysed by mevalonate kinase: KLLA0_C07469g.
5. (R)-5-Phosphomevalonate => (R)-5-Diphosphomevalonate. ATP + (R)-5-Phosphomevalonate <=> ADP + (R)-5-Diphosphomevalonate (R03245, EC 2.7.4.2). Catalysed by phosphomevalonate kinase: KLLA0_C07084g.
6. (R)-5-Diphosphomevalonate => Isopentenyl diphosphate. ATP + (R)-5-Diphosphomevalonate <=> ADP + Orthophosphate + Isopentenyl diphosphate + CO2 (R01121, EC 4.1.1.33). Catalysed by diphosphomevalonate decarboxylase: KLLA0_F10285g.
7. Isopentenyl diphosphate <=> Dimethylallyl diphosphate (R01123, EC 5.3.3.2). Catalysed by isopentenyl-diphosphate Delta-isomerase: KLLA0_F00924g.

C10-C20 isoprenoid biosynthesis, non-plant eukaryotes (module M00367, complete in this genome):
1. Dimethylallyl diphosphate + Isopentenyl diphosphate => Geranyl diphosphate. Dimethylallyl diphosphate + Isopentenyl diphosphate <=> Diphosphate + Geranyl diphosphate (R01658, EC 2.5.1.1). Catalysed by farnesyl diphosphate synthase: KLLA0_A06732g; geranylgeranyl diphosphate synthase, type III: KLLA0_E23299g.
2. Geranyl diphosphate + Isopentenyl diphosphate => trans,trans-Farnesyl diphosphate. Geranyl diphosphate + Isopentenyl diphosphate <=> Diphosphate + trans,trans-Farnesyl diphosphate (R02003, EC 2.5.1.10). Catalysed by farnesyl diphosphate synthase: KLLA0_A06732g; geranylgeranyl diphosphate synthase, type III: KLLA0_E23299g.
3. trans,trans-Farnesyl diphosphate + Isopentenyl diphosphate => Geranylgeranyl diphosphate. trans,trans-Farnesyl diphosphate + Isopentenyl diphosphate <=> Diphosphate + Geranylgeranyl diphosphate (R02061, EC 2.5.1.29). Catalysed by geranylgeranyl diphosphate synthase, type III: KLLA0_E23299g.

Further reactions:
* trans,trans-Farnesyl diphosphate => ditrans,polycis-Polyprenyl diphosphate. trans,trans-Farnesyl diphosphate + n Isopentenyl diphosphate <=> ditrans,polycis-Polyprenyl diphosphate + n Diphosphate (R05556, EC 2.5.1.87). Catalysed by ditrans,polycis-polyprenyl diphosphate synthase: KLLA0_E17205g, KLLA0_B12848g; dehydrodolichyl diphosphate syntase complex subunit NUS1: KLLA0_F05203g.
* trans,trans-Farnesyl diphosphate => all-trans-Hexaprenyl diphosphate. trans,trans-Farnesyl diphosphate + 3 Isopentenyl diphosphate <=> all-trans-Hexaprenyl diphosphate + 3 Diphosphate (R09245, EC 2.5.1.83). Catalysed by hexaprenyl diphosphate synthase: KLLA0_E17183g.
* trans,trans-Farnesyl diphosphate => S-Farnesyl protein. trans,trans-Farnesyl diphosphate + Protein-cysteine <=> S-Farnesyl protein + Diphosphate (R09844, EC 2.5.1.58). Catalysed by protein farnesyltransferase subunit beta: KLLA0_F07161g; protein farnesyltransferase/geranylgeranyltransferase type-1 subunit alpha: KLLA0_E17975g.
* S-Farnesyl protein => Protein C-terminal S-farnesyl-L-cysteine. S-Farnesyl protein + H2O <=> Protein C-terminal S-farnesyl-L-cysteine + Peptide (R09845, EC 3.4.24.84). Catalysed by STE24 endopeptidase: KLLA0_D10846g; intramembrane prenyl-peptidase: KLLA0_D01705g.
* Protein C-terminal S-farnesyl-L-cysteine => Protein C-terminal S-farnesyl-L-cysteine methyl ester. S-Adenosyl-L-methionine + Protein C-terminal S-farnesyl-L-cysteine <=> S-Adenosyl-L-homocysteine + Protein C-terminal S-farnesyl-L-cysteine methyl ester (R04496, EC 2.1.1.100). Catalysed by protein-S-isoprenylcysteine O-methyltransferase: KLLA0_A02167g.
* Geranylgeranyl diphosphate => all-trans-Hexaprenyl diphosphate. Geranylgeranyl diphosphate + 2 Isopentenyl diphosphate <=> all-trans-Hexaprenyl diphosphate + 2 Diphosphate (R09246, EC 2.5.1.82). Catalysed by hexaprenyl diphosphate synthase: KLLA0_E17183g.

Modules complete in this genome:
* C10-C20 isoprenoid biosynthesis, non-plant eukaryotes (M00367)
* C5 isoprenoid biosynthesis, mevalonate pathway (M00095)
